# Protein homeostasis > ubiquitin-proteasome system > ubiquitin-fold protein deconjugation > SUMO deconjugation > protease (SPF)

Organism: Calamus simplicifolius
Source: MapMan bin assignment (PLAZA 5.0)

Genes assigned to this bin (2):
- CALSI_Maker00000433
- CALSI_Maker00014015

Identifier: 19.2.3.2.2
Parent bin: Protein homeostasis > ubiquitin-proteasome system > ubiquitin-fold protein deconjugation > SUMO deconjugation
